Organism: Amycolatopsis lurida NRRL 2430. Proteins placed by automatic annotation (unreviewed entries).

Sub-pathway: phenylpyruvate from prephenate
Step 1 of 1: prephenate dehydratase (EC 4.2.1.51). Genes: BB31_12050 (A0A2P2FWQ0)
  prephenate + H(+) = 3-phenylpyruvate + CO2 + H2O [RHEA:21648]

Pathway: L-phenylalanine biosynthesis (amino-acid biosynthesis) in Amycolatopsis lurida NRRL 2430.
